One subsystem of EMBL GEMs Maricaulis maris MCS10, a genome-scale metabolic model of Maricaulis maris MCS10: 6 reactions and 4 genes.
The model file names no subsystems; reactions are grouped by the subsystem or pathway that their identifiers have in BiGG, VMH, KEGG or MetaCyc, so a group may be only a fragment of its pathway.

reaction | equation | compartment | EC | gene rule | PMID
Lysine oxygenase | L-Lysine + O2 → CO2 + H+ + H2O + 5-Aminopentanamide | cytosol | 1.13.12.2 | - | -
APENTAMAH | H2O + 5-Aminopentanamide → 5-Aminopentanoate + Ammonia | cytosol | 3.5.1.30 | - | -
5-aminopentanoate:2-oxoglutarate aminotransferase | 2-Oxoglutarate + 5-Aminopentanoate ⇌ L-Glutamate + 5-Oxopentanoate | cytosol | 2.6.1.48 | - | -
Glutarate-semialdehyde:NAD+ oxidoreductase | H2O + NAD+ + 5-Oxopentanoate → 2 H+ + NADH + Glutarate | cytosol | 1.2.1.20 | WP_011642911.1 or WP_011644798.1 | -
Glutaryl-CoA synthetase | ATP + CoA + Glutarate → ADP + Phosphate + Glutaryl-CoA | cytosol | 6.2.1.6 | WP_011644743.1 | -
Glutaryl-CoA dehydrogenase (citosol) | FAD + H+ + Glutaryl-CoA → Crotonoyl-CoA + CO2 + FADH2 | cytosol | 1.3.99.7 | WP_011643600.1 | -

Genes: WP_011644743.1, WP_011643600.1, WP_011642911.1, WP_011644798.1

Subsystem: Lysine metabolism